Heme A biosynthesis in Henriciella algicola

Class: Porphyrin-containing compound metabolism. Proteins placed by automatic annotation (unreviewed entries).

Sub-pathway: heme A from heme O
Step 1 of 1: heme a synthase (EC 1.17.99.9). Genes: ctaA (D1222_10855, A0A399RFR6)
  Fe(II)-heme o + 2 A + H2O = Fe(II)-heme a + 2 AH2 [RHEA:63388]
